adenine and adenosine salvage VI

Organism: Oropetium thomaeum
Source: OthomaeumCyc enzyme list, placed on PMN pathways by enzyme name (computationally predicted pathway/genome database)

Steps:
1. adenosine + ATP => H+ + AMP + ADP (EC 2.7.1.20; ADENOSINE-KINASE-RXN)
   enzyme: adenosine kinase, encoded by Oropetium_20150105_12118, Oropetium_20150105_02805

Genes (2): Oropetium_20150105_12118, Oropetium_20150105_02805

Identifier: PWY-6619
Pathway class: Adenine and Adenosine Salvage
Evidence in the reference record: computational

Summary (from the reference record of this pathway):
Adenosine nucleotides can be synthesized de novo. In that route AMP (AMP) is synthesized via inosine-5'-phosphate (IMP) and adenylo-succinate, which is converted to AMP by the action of adenylosuccinate lyase (see adenosine nucleotides de novo biosynthesis). Note that the free base adenine or the ribonucleoside adenosine are not produced via the de novo pathway. Many organisms can also recycle adenosine nucleotides by a combination of degradation and salvage pathways. The degradation pathways are responsible for the conversion of the nucleotides to the nucleoside (adenosine) and free base form (adenine), and further degradation to compounds that can be catabolized to basic building blocks (for example, see adenosine nucleotides degradation II). However, both adenosine and adenine can be salvaged by certain enzymes, and be converted back to nucleotide form. The enzyme adenosine kinase (EC 2.7.1.20) can phosphorylate adenosine directly to the mono-nucleotide AMP. The enzyme has been described in bacteria, yeast, plants and animals [PMID 5092557, 8577746, 11115893, 16511094, 17869216, 19329636]. Other routes from adenosine to AMP involve two steps, and are described in adenine and adenosine salvage I and adenine and adenosine salvage II. Either of these routes enables the organism to salvage the degradation products of adenosine nucleotides, and recycle them back to nucleotide form.
